Chorismate biosynthesis in Blattabacterium cuenoti STAT

Class: Metabolic intermediate biosynthesis. Proteins placed by automatic annotation (unreviewed entries).

Sub-pathway: chorismate from D-erythrose 4-phosphate and phosphoenolpyruvate
Step 3 of 7: 3-dehydroquinate dehydratase (EC 4.2.1.10). Genes: aroD (STAT_555, A0A224ALA0)
  3-dehydroquinate = 3-dehydroshikimate + H2O [RHEA:21096]
Step 5 of 7: shikimate kinase (EC 2.7.1.71). Genes: aroK (STAT_214, A0A224AK04)
  shikimate + ATP = 3-phosphoshikimate + ADP + H(+) [RHEA:13121]
Step 6 of 7: 3-phosphoshikimate 1-carboxyvinyltransferase (EC 2.5.1.19). Genes: aroA (STAT_239, A0A224AIH2)
  3-phosphoshikimate + phosphoenolpyruvate = 5-O-(1-carboxyvinyl)-3-phosphoshikimate + phosphate [RHEA:21256]
Step 7 of 7: chorismate synthase (EC 4.2.3.5). Genes: aroC (STAT_452, A0A224AKP0)
  5-O-(1-carboxyvinyl)-3-phosphoshikimate = chorismate + phosphate [RHEA:21020]
